Tetrahydrofolate interconversion in Candidatus Nanopelagicus abundans

Class: One-carbon metabolism. Proteins placed by automatic annotation (unreviewed entries).

Member: glycine hydroxymethyltransferase (EC 2.1.2.1). Genes: glyA (B1sIIB91_04630, A0A249L5H1)
  (6R)-5,10-methylene-5,6,7,8-tetrahydrofolate + glycine + H2O = (6S)-5,6,7,8-tetrahydrofolate + L-serine [RHEA:15481]
Member: methenyltetrahydrofolate cyclohydrolase (EC 3.5.4.9); methylenetetrahydrofolate dehydrogenase (NADP(+)) (EC 1.5.1.5). Genes: folD (B1sIIB91_00835, A0A249L3F8)
  (6R)-5,10-methenyltetrahydrofolate + H2O = (6R)-10-formyltetrahydrofolate + H(+) [RHEA:23700]
  (6R)-5,10-methylene-5,6,7,8-tetrahydrofolate + NADP(+) = (6R)-5,10-methenyltetrahydrofolate + NADPH [RHEA:22812]
